Organism: Gomphillus americanus. Proteins placed by automatic annotation (unreviewed entries).

Sub-pathway: (S)-malate from isocitrate
Step 2 of 2: malate synthase (EC 2.3.3.9). Genes: ACU9 (GOMPHAMPRED_005821, A0A8H3G0U6)
  glyoxylate + acetyl-CoA + H2O = (S)-malate + CoA + H(+) [RHEA:18181]

Pathway: glyoxylate cycle (carbohydrate metabolism) in Gomphillus americanus.
